AGORA2 Tatumella ptyseos ATCC 33301: Beta-alanine metabolism
Organism: Tatumella ptyseos ATCC 33301
4 reactions and 9 genes.

- 4-Aminobutanal + H2O + NAD+ -> 4-Aminobutanoate + 2 H+ + NADH in the cytosol. Aminobutyraldehyde Dehydrogenase (EC 1.2.1.-, 1.2.1.19, 1.2.1.3), encoded by (g.206562.CDS.1089 or g.206562.CDS.353 or g.206562.CDS.1282 or g.206562.CDS.218 or g.206562.CDS.220) or g.206562.CDS.2809 or (g.206562.CDS.2226 or g.206562.CDS.771).
- 4-Aminobutanal + H2O + NADP+ <-> 4-Aminobutanoate + 2 H+ + NADPH in the cytosol. 4-Aminobutyraldehyde:nad[c]+ oxidoreductase (EC 1.2.1.3), encoded by g.206562.CDS.220 or g.206562.CDS.353 or g.206562.CDS.1089 or g.206562.CDS.1282 or g.206562.CDS.218.
- beta-Aminopropion aldehyde + H2O + NAD+ -> beta-alanine + 2 H+ + NADH in the cytosol. Beta-Aminopropion Aldehyde:NAD+ Oxidoreductase, encoded by g.206562.CDS.220 or g.206562.CDS.1089 or g.206562.CDS.353 or g.206562.CDS.1282 or g.206562.CDS.218.
- beta-alanine + Pyruvate <-> L-alanine + 3-oxopropanoate in the cytosol. B-alanine-pyruvate aminotransferase (EC 2.6.1.18), encoded by g.206562.CDS.2755.

Genes: g.206562.CDS.1089, g.206562.CDS.353, g.206562.CDS.1282, g.206562.CDS.218, g.206562.CDS.220, g.206562.CDS.2809, g.206562.CDS.2226, g.206562.CDS.771, g.206562.CDS.2755